Glutamate metabolism in Luteibacter rhizovicinus DSM 16549
Subsystem of EMBL GEMs Luteibacter rhizovicinus DSM 16549, a genome-scale metabolic model of Luteibacter rhizovicinus DSM 16549. It holds 5 reactions and 6 genes.
The model file names no subsystems; reactions are grouped by the subsystem or pathway that their identifiers have in BiGG, VMH, KEGG or MetaCyc, so a group may be only a fragment of its pathway.

1. Glutamine synthetase (GLNS), EC 6.3.1.2
   ATP + L-Glutamate + Ammonium => ADP + L-Glutamine + H+ + Phosphate  (cytosol)
   Genes: WP_046965754.1

2. Glutaminase (GLUN), EC 6.3.5.5
   L-Glutamine + H2O => L-Glutamate + Ammonium  (cytosol)
   Genes: WP_046966350.1

3. Glutamate Decarboxylase (GLUDC), EC 4.1.1.15
   L-Glutamate + H+ => 4-Aminobutanoate + CO2  (cytosol)
   Genes: WP_046969425.1

4. Glutamate dehydrogenase  NAD (GLUDxi), EC 1.4.1.4
   L-Glutamate + H2O + Nicotinamide adenine dinucleotide => 2-Oxoglutarate + H+ + Nicotinamide adenine dinucleotide - reduced + Ammonium  (cytosol)
   Genes: WP_046966475.1

5. Glutamate synthase (NADPH) (GLUSy), EC 1.4.1.13
   2-Oxoglutarate + L-Glutamine + H+ + Nicotinamide adenine dinucleotide phosphate - reduced => 2 L-Glutamate + Nicotinamide adenine dinucleotide phosphate  (cytosol)
   Genes: WP_046967942.1 and WP_046967943.1